Selenocysteinyl-tRNA(Sec) biosynthesis in Bifidobacterium psychraerophilum

Class: Aminoacyl-tRNA biosynthesis. Proteins placed by automatic annotation (unreviewed entries).

Sub-pathway: L-seryl-tRNA(Sec) from L-serine and tRNA(Sec)
Step 1 of 1: serine--tRNA ligase (EC 6.1.1.11). Genes: serS (BPSY_1072, A0A087CG23)
  tRNA(Sec) + L-serine + ATP = L-seryl-tRNA(Sec) + AMP + diphosphate + H(+) [RHEA:42580]
  tRNA(Ser) + L-serine + ATP = L-seryl-tRNA(Ser) + AMP + diphosphate + H(+) [RHEA:12292]
